# Brd7
Organism: Rattus norvegicus (translated from human by orthology)
Identifier: A0A0G2JTM7

Regulation collected from pathway and interaction resources:
- A6J4J4 inhibits Brd7 [REACH, SIGNOR, Sparser; PMID 33101843]
- Brd3 acts on Brd7 [HPRD, PhosphoPoint; PMID 12600283]
- Dennd4a inhibits Brd7 [SPIKE; PMID 19111069]
- Sp1 (Transcription factor Sp1) induces transcription of Brd7 [DoRothEA-A, ExTRI, HOCOMOCO, HTRI, HTRIdb, TRRUST, DoRothEA confidence A; PMID 16792505, 18778484, 19111069]
- E2f6 induces transcription of Brd7 [ExTRI, GEREDB, NTNU.Curated, TRRUST, DoRothEA confidence D; PMID 16792505]
- Foxp3 regulates transcription of Brd7 [HTRIdb; PMID 20554955]
- Max (Protein max) induces transcription of Brd7 [ExTRI, TRRUST, DoRothEA confidence D; PMID 19111069]
- Myc (Myc proto-oncogene protein) represses transcription of Brd7 [DoRothEA-A, ExTRI, GEREDB, HTRI, HTRIdb, TRRUST, DoRothEA confidence A; PMID 19111069]
- Binding partners, no direction known: A0A8I5ZMC0 [HPRD, SPIKE; PMID 16169070]; A0A8I6A7P3 [HINT, HPRD; PMID 12489984, 35271311]; A0A8I6AFW8 [HINT, HPRD; PMID 12489984, 35271311]; A6HBA4 [HPRD, SPIKE; PMID 16169070, 16713569]; A6KIE5 [HPRD, SPIKE; PMID 16169070]; A6KLN8 [HINT, InnateDB, SPIKE; PMID 12489984, 16265664]; A6KLP6 [HINT, HPRD; PMID 12489984, 35271311]; Bard1 [HPRD, SPIKE; PMID 15383276, 16713569]; Bhlhe40 [HPRD, SPIKE; PMID 16169070]; Btbd2 [HPRD, SPIKE; PMID 16169070]; Dvl1 [Cui2007, HPRD, SPIKE, Wang; PMID 12941796]; Fth1-ps5 [HPRD, SPIKE; PMID 16169070]; H2bc4 [HINT, HPRD; PMID 12489984, 35271311]; H2bc4 [HINT, HPRD; PMID 12489984, 35271311]; H3c13 [HINT, HPRD; PMID 12489984, 35271311]; H4c2; Hist1h4m; H4c16 [HPRD, InnateDB, SPIKE; PMID 12489984]; Hist1h2bo [HINT, HPRD; PMID 12489984, 35271311]; Hnrnpul1 [HPRD, InnateDB, IntAct, Lit-BM-17, SPIKE; PMID 12489984]; Irf2 [InnateDB, Lit-BM-17; PMID 11025449]; Nefl [HPRD, SPIKE; PMID 15383276, 16713569]; Pafah1b3 [HPRD, SPIKE; PMID 16169070]; Psmd11 [HPRD, SPIKE; PMID 16169070]; Q6LED0 [HINT, InnateDB, SPIKE; PMID 12489984, 16265664]; Rif1 [HPRD, SPIKE; PMID 15383276]; Rplp1 [HPRD, SPIKE; PMID 16169070]; Serpinb9 [HPRD, SPIKE; PMID 16169070]; Serpinb9b [HPRD, SPIKE; PMID 16169070]; Serpinb9d [HPRD, SPIKE; PMID 16169070]